A KEGG organism pathway
Organism: Iodobacter ciconiae (Prokaryotes > Bacteria > Betaproteobacteria > Iodobacter)
Projected from a reference pathway through KEGG orthologs, so not all of it need apply to this organism.

## Reaction sequence 1
(1) L-Glutamate => L-Glutamyl-tRNA(Glu). tRNA(Glu) + L-Glutamate + ATP <=> L-Glutamyl-tRNA(Glu) + Diphosphate + AMP (R05578, EC 6.1.1.17). Catalysed by glutamyl-tRNA synthetase: EJO50_15855.
(2) L-Glutamyl-tRNA(Glu) => (S)-4-Amino-5-oxopentanoate. L-Glutamyl-tRNA(Glu) + NADPH + H+ <=> (S)-4-Amino-5-oxopentanoate + tRNA(Glu) + NADP+ (R04109, EC 1.2.1.70). Catalysed by glutamyl-tRNA reductase: EJO50_10090.
(3) (S)-4-Amino-5-oxopentanoate => 5-Aminolevulinate. 5-Aminolevulinate <=> (S)-4-Amino-5-oxopentanoate (R02272, EC 5.4.3.8). Catalysed by glutamate-1-semialdehyde 2,1-aminomutase: hemL (EJO50_13090).
(4) 5-Aminolevulinate => Porphobilinogen. 2 5-Aminolevulinate <=> Porphobilinogen + 2 H2O (R00036, EC 4.2.1.24). Catalysed by porphobilinogen synthase: hemB (EJO50_13415).
(5) Porphobilinogen => Hydroxymethylbilane. 4 Porphobilinogen + H2O <=> Hydroxymethylbilane + 4 Ammonia (R00084, EC 2.5.1.61). Catalysed by hydroxymethylbilane synthase: EJO50_12830.
(6) Hydroxymethylbilane => Uroporphyrinogen III. Hydroxymethylbilane <=> Uroporphyrinogen III + H2O (R03165, EC 4.2.1.75). Catalysed by uroporphyrinogen-III synthase: EJO50_12835.
(7) Uroporphyrinogen III => Coproporphyrinogen III. Uroporphyrinogen III <=> Coproporphyrinogen III + 4 CO2 (R03197, EC 4.1.1.37). Catalysed by uroporphyrinogen decarboxylase: EJO50_05245.
(8) Coproporphyrinogen III => Protoporphyrinogen IX. Coproporphyrinogen III + Oxygen <=> Protoporphyrinogen IX + 2 CO2 + 2 H2O (R03220, EC 1.3.3.3). Catalysed by coproporphyrinogen III oxidase: EJO50_10065. Alternatively: Coproporphyrinogen III + 2 S-Adenosyl-L-methionine <=> Protoporphyrinogen IX + 2 CO2 + 2 L-Methionine + 2 5'-Deoxyadenosine (R06895, EC 1.3.98.3). Catalysed by oxygen-independent coproporphyrinogen III oxidase: hemN (EJO50_07025).
(9) Protoporphyrinogen IX => Protoporphyrin. Protoporphyrinogen IX + 3 Quinone <=> Protoporphyrin + 3 Hydroquinone (R09489, EC 1.3.5.3). Catalysed by menaquinone-dependent protoporphyrinogen oxidase: EJO50_06855. Alternatively: Protoporphyrinogen IX + 3 Acceptor <=> Protoporphyrin + 3 Reduced acceptor (R12605, EC 1.3.99.-). Catalysed by protoporphyrinogen IX oxidase: EJO50_13100.
(10) Protoporphyrin => Heme. Protoporphyrin + Fe2+ <=> Heme + 2 H+ (R00310, EC 4.98.1.1). Catalysed by protoporphyrin/coproporphyrin ferrochelatase: EJO50_05895.

## Reaction sequence 2
(1) Cob(II)yrinate a,c diamide => Adenosyl cobyrinate a,c diamide. 2 ATP + 2 Cob(II)yrinate a,c diamide + [Reduced NADPH---hemoprotein reductase] <=> 2 Triphosphate + 2 Adenosyl cobyrinate a,c diamide + [Oxidized NADPH---hemoprotein reductase] (R12184, EC 2.5.1.17). Catalysed by cob(I)alamin adenosyltransferase: cobO (EJO50_14140).
(2) Adenosyl cobyrinate a,c diamide => Adenosyl cobyrinate hexaamide. Adenosyl cobyrinate a,c diamide + 4 L-Glutamine + 4 ATP + 4 H2O <=> Adenosyl cobyrinate hexaamide + 4 L-Glutamate + 4 Orthophosphate + 4 ADP (R05225, EC 6.3.5.10). Catalysed by adenosylcobyric acid synthase: EJO50_14115.
(3) Adenosyl cobyrinate hexaamide => Adenosyl cobinamide. ATP + Adenosyl cobyrinate hexaamide + (R)-1-Aminopropan-2-ol <=> ADP + Orthophosphate + Adenosyl cobinamide (R07302, EC 6.3.1.10). Catalysed by cobalamin biosynthesis protein CobC: EJO50_14150; adenosylcobinamide-phosphate synthase: EJO50_14155, EJO50_16245.
(4) Adenosyl cobinamide => Adenosyl cobinamide phosphate. Adenosyl cobinamide + ATP <=> Adenosyl cobinamide phosphate + ADP (R05221, EC 2.7.1.156). Catalysed by adenosylcobinamide kinase / adenosylcobinamide-phosphate guanylyltransferase: EJO50_14160. Alternatively: Adenosyl cobinamide + GTP <=> Adenosyl cobinamide phosphate + GDP (R06558, EC 2.7.1.156). Catalysed by adenosylcobinamide kinase / adenosylcobinamide-phosphate guanylyltransferase: EJO50_14160.
- Alternative to steps 3-4: Adenosyl cobyrinate hexaamide => Adenosyl cobinamide phosphate. Adenosyl cobyrinate hexaamide + D-1-Aminopropan-2-ol O-phosphate + ATP <=> Adenosyl cobinamide phosphate + ADP + Orthophosphate (R06529, EC 6.3.1.10). Catalysed by cobalamin biosynthesis protein CobC: EJO50_14150; adenosylcobinamide-phosphate synthase: EJO50_14155, EJO50_16245.
(5) Adenosyl cobinamide phosphate => Adenosine-GDP-cobinamide. Adenosyl cobinamide phosphate + GTP <=> Adenosine-GDP-cobinamide + Diphosphate (R05222, EC 2.7.7.62). Catalysed by adenosylcobinamide kinase / adenosylcobinamide-phosphate guanylyltransferase: EJO50_14160.
(6) New starting compound: Dimethylbenzimidazole => N1-(5-Phospho-alpha-D-ribosyl)-5,6-dimethylbenzimidazole. Nicotinate D-ribonucleotide + Dimethylbenzimidazole <=> Nicotinate + N1-(5-Phospho-alpha-D-ribosyl)-5,6-dimethylbenzimidazole + H+ (R04148, EC 2.4.2.21). Catalysed by nicotinate-nucleotide--dimethylbenzimidazole phosphoribosyltransferase: cobT (EJO50_13150).
(7) N1-(5-Phospho-alpha-D-ribosyl)-5,6-dimethylbenzimidazole => alpha-Ribazole. N1-(5-Phospho-alpha-D-ribosyl)-5,6-dimethylbenzimidazole + H2O <=> alpha-Ribazole + Orthophosphate (R04594, EC 3.1.3.73). Catalysed by alpha-ribazole phosphatase: EJO50_13155.
(8) Adenosine-GDP-cobinamide + alpha-Ribazole => Cobamide coenzyme. Cobamide coenzyme + GMP <=> Adenosine-GDP-cobinamide + alpha-Ribazole (R05223, EC 2.7.8.26). Catalysed by adenosylcobinamide-GDP ribazoletransferase: cobS (EJO50_13160).

## Reaction sequence 3
(1) L-Glutamyl-tRNA(Glu) => (S)-4-Amino-5-oxopentanoate. Reaction R04109 (EJO50_10090), as in step 2 of reaction sequence 1.
(2) (S)-4-Amino-5-oxopentanoate => 5-Aminolevulinate. Reaction R02272 (hemL), as in step 3 of reaction sequence 1.
(3) 5-Aminolevulinate => Porphobilinogen. Reaction R00036 (hemB), as in step 4 of reaction sequence 1.
(4) Porphobilinogen => Hydroxymethylbilane. Reaction R00084 (EJO50_12830), as in step 5 of reaction sequence 1.
(5) Hydroxymethylbilane => Uroporphyrinogen III. Reaction R03165 (EJO50_12835), as in step 6 of reaction sequence 1.
(6) Uroporphyrinogen III => Precorrin 2. 2 S-Adenosyl-L-methionine + Uroporphyrinogen III <=> 2 S-Adenosyl-L-homocysteine + Precorrin 2 (R03194, EC 2.1.1.107). Catalysed by uroporphyrin-III C-methyltransferase / precorrin-2 dehydrogenase / sirohydrochlorin ferrochelatase: cobA (EJO50_03220); uroporphyrin-III C-methyltransferase: EJO50_12840.
(7) Precorrin 2 => Sirohydrochlorin. Precorrin 2 + NAD+ <=> Sirohydrochlorin + NADH + H+ (R03947, EC 1.3.1.76). Catalysed by uroporphyrin-III C-methyltransferase / precorrin-2 dehydrogenase / sirohydrochlorin ferrochelatase: cobA.
(8) Sirohydrochlorin => Siroheme. Siroheme + 2 H+ <=> Fe2+ + Sirohydrochlorin (R02864, EC 4.99.1.4). Catalysed by uroporphyrin-III C-methyltransferase / precorrin-2 dehydrogenase / sirohydrochlorin ferrochelatase: cobA.

## Further reactions
- Cobyrinate => Cob(II)yrinate a,c diamide. Cobyrinate + 2 L-Glutamine + 2 ATP + 2 H2O <=> Cob(II)yrinate a,c diamide + 2 L-Glutamate + 2 ADP + 2 Orthophosphate (R05815, EC 6.3.5.11). Catalysed by cobyrinic acid a,c-diamide synthase: EJO50_14135.
- Hydrogenobyrinate => Hydrogenobyrinate a,c diamide. Hydrogenobyrinate + 2 L-Glutamine + 2 ATP + 2 H2O <=> Hydrogenobyrinate a,c diamide + 2 Orthophosphate + 2 L-Glutamate + 2 ADP (R05224, EC 6.3.5.9). Catalysed by cobyrinic acid a,c-diamide synthase: EJO50_14135.
- Coproporphyrin III => Fe-coproporphyrin III. Fe-coproporphyrin III + 2 H+ <=> Coproporphyrin III + Fe2+ (R11329, EC 4.99.1.9). Catalysed by protoporphyrin/coproporphyrin ferrochelatase: EJO50_05895.
- Cob(I)yrinate a,c diamide => Adenosyl cobyrinate a,c diamide. Cob(I)yrinate a,c diamide + ATP <=> Adenosyl cobyrinate a,c diamide + Triphosphate (R05220, EC 2.5.1.17). Catalysed by cob(I)alamin adenosyltransferase: cobO.
- Uroporphyrinogen I => Coproporphyrinogen I. Uroporphyrinogen I <=> Coproporphyrinogen I + 4 CO2 (R04972, EC 4.1.1.37). Catalysed by uroporphyrinogen decarboxylase: EJO50_05245.
- Fe2+ => Fe3+. Oxygen + 4 Fe2+ + 4 H+ <=> 4 Fe3+ + 2 H2O (R00078, EC 1.16.3.1). Catalysed by bacterioferritin: bfr (EJO50_05295), bfr (EJO50_05300).
- Heme => Heme O. Heme + H2O + trans,trans-Farnesyl diphosphate <=> Heme O + Diphosphate (R07411, EC 2.5.1.141). Catalysed by heme o synthase: EJO50_14020.
- Cob(I)alamin => Cobamide coenzyme. ATP + Cob(I)alamin <=> Triphosphate + Cobamide coenzyme (R01492, EC 2.5.1.154, 2.5.1.17). Catalysed by ethanolamine utilization cobalamin adenosyltransferase: eutT (EJO50_14185); cob(I)alamin adenosyltransferase: cobO.
- Cobinamide => Adenosyl cobinamide. ATP + Cobinamide <=> Triphosphate + Adenosyl cobinamide (R07268, EC 2.5.1.17). Catalysed by cob(I)alamin adenosyltransferase: cobO.

## Other genes on the map
- EJO50_14025: heme

The pathway described above: Porphyrin metabolism - Iodobacter ciconiae
KEGG pathway iod00860
Class: Metabolism > Metabolism of cofactors and vitamins

Porphyrins are a group of chemical compounds with the backbone ring structure consisting of four linked pyrrole units. Metal complexes of porphyrins, as well as those of corrinoids with the one-carbon shorter ring structure, play important biological roles. They include iron-containing heme, magnesium-containing chlorophyll, nickel-containing coenzyme F430 and cobalt-containing cobamide (such as vitamin B12 coenzyme) as shown in this map.

## Modules complete in this genome
- Heme biosynthesis, plants and bacteria, glutamate => heme (M00121)
- Cobalamin biosynthesis, cobyrinate a,c-diamide => cobalamin (M00122)
- Siroheme biosynthesis, glutamyl-tRNA => siroheme (M00846)
